Glutamate--cysteine ligase

Organism: Drosophila melanogaster

Reactions catalysed
Adenosine triphosphate + L-Glutamic acid + L-Cysteine => Adenosine diphosphate + Phosphoric acid + γ-Glutamylcysteine
L-Glutamic acid + Adenosine triphosphate + L-Cysteine => γ-Glutamylcysteine + Adenosine diphosphate ribose + Phosphate

Subunits
Glutamate--cysteine ligase (Gclc, UniProt Q9NGQ3), EC 6.3.2.2
GH03051p (Gclm, UniProt Q9VCW6), EC 6.3.2.2